MapMan bin: Cell division > DNA replication > elongation > DNA polymerase epsilon complex
Species: Cucumis sativus
Database: MapMan bin assignment (MapMan store resource 536)
Identifier: 13.1.3.3
Parent bin: Cell division > DNA replication > elongation
Child terms with annotated genes: Cell division > DNA replication > elongation > DNA polymerase epsilon complex > catalytic component POL2/POLE1 (1); Cell division > DNA replication > elongation > DNA polymerase epsilon complex > non-catalytic component Dpb2 (1); Cell division > DNA replication > elongation > DNA polymerase epsilon complex > non-catalytic component Dpb4 (1)

Cell division > DNA replication > elongation > DNA polymerase epsilon complex > catalytic component POL2/POLE1 (1):
csav3_6g014890

Cell division > DNA replication > elongation > DNA polymerase epsilon complex > non-catalytic component Dpb2 (1):
csav3_1g032270

Cell division > DNA replication > elongation > DNA polymerase epsilon complex > non-catalytic component Dpb4 (1):
csav3_6g038390
